# Cell cycle organisation > DNA replication > elongation > DNA-tracking platform > PCNA sliding clamp loader complex > component RFC4

Organism: Vanilla planifolia
Source: MapMan bin assignment (PLAZA 5.0)

Genes assigned to this bin (1):
- HPP92_021488

Identifier: 13.2.3.4.2.4
Parent bin: Cell cycle organisation > DNA replication > elongation > DNA-tracking platform > PCNA sliding clamp loader complex
